Regulon: 38502 targets
Species: Selaginella moellendorffii
Database: PlantRegMap
Method: promoter scan with the factor's binding motif, no further support

Genes with the motif in their promoter (2253):
415326, 150375, 36529, 267015, 437910, 69780, 426654, 167316, 105805, 441980, 18527, 38266, 413045, 413610, 74342, 404723, 444428, 235243, 171246, 19325, 413062, 409496, 422979, 126842, 67905,
403815, 173304, 422985, 419332, 92231, 404933, 157789, 411372, 79692, 82067, 146300, 441726, 438825, 413245, 81112, 438545, 29563, 94977, 50800, 420772, 68227, 410257, 38798, 402502, 230302,
36429, 72119, 412554, 90107, 414539, 58851, 266576, 158886, 113300, 84327, 413865, 420547, 101011, 27395, 437826, 440351, 166928, 417169, 168147, 63315, 84077, 93288, 404058, 80102, 76671,
447804, 431189, 445437, 437563, 79654, 428231, 410408, 235257, 104121, 115863, 234662, 84824, 269014, 126835, 231224, 405623, 170047, 90340, 266959, 126236, 408814, 59543, 65166, 422547, 177636,
432285, 267023, 416496, 422513, 28023, 418784, 16986, 19025, 445274, 439237, 110438, 230658, 101524, 165073, 63731, 416276, 4998, 413659, 71388, 417968, 420548, 132834, 411368, 58827, 84501,
26406, 90159, 425558, 61608, 103488, 146931, 98495, 270224, 173060, 420404, 51970, 81632, 409866, 98521, 405260, 18196, 151778, 92634, 69205, 408298, 101100, 64559, 81471, 15493, 104940,
145457, 437889, 14347, 407455, 171238, 79856, 115473, 430475, 72880, 142586, 104600, 102878, 90610, 415317, 59940, 420774, 49779, 410901, 180753, 48349, 439636, 97742, 3016, 417975, 76516,
112927, 27549, 150347, 419505, 114371, 98470, 83744, 412149, 270686, 439175, 165487, 86140, 73281, 408785, 173134, 443366, 132639, 421299, 66287, 25835, 73232, 230552, 68032, 425580, 165641,
412654, 404662, 179387, 82221, 89582, 15993, 17648, 416716, 74731, 113793, 6707, 404548, 180624, 405109, 72063, 409286, 175982, 30474, 418727, 427983, 114051, 407206, 158115, 29495, 74913,
140032, 76216, 444316, 121260, 100942, 87985, 92862, 402927, 418457, 402568, 418594, 73953, 230830, 98891, 57632, 141453, 406890, 27867, 114118, 408947, 438403, 233855, 267866, 36842, 440909,
88913, 29014, 142401, 165790, 422909, 89809, 169243, 442369, 403585, 24539, 29692, 143817, 441216, 59936, 440439, 183219, 403449, 404968, 75352, 441822, 403279, 406660, 410483, 407004, 404036,
90033, 166994, 446086, 230767, 48764, 269386, 115472, 404389, 62158, 271847, 117998, 171147, 123078, 115492, 269976, 31855, 411153, 231254, 444116, 168513, 103350, 27199, 38281, 64161, 11304,
432603, 165705, 440360, 412944, 130207, 71365, 36106, 444397, 185064, 405855, 111465, 439710, 76729, 423245, 414591, 119203, 65657, 75845, 233004, 172615, 37553, 64135, 90172, 407423, 112999,
48861, 141352, 89593, 84756, 145659, 75538, 107811, 403901, 121365, 403447, 139492, 26766, 55723, 97574, 80644, 422939, 430109, 123798, 167350, 81013, 145748, 271198, 54250, 92988, 47431,
427434, 420798, 106129, 90219, 105143, 96189, 102834, 68172, 13526, 2589, 423693, 185060, 142486, 431374, 231364, 408511, 21174, 77112, 4673, 412562, 8109, 24718, 64103, 185127, 122415,
171321, 405317, 59108, 100028, 413178, 230384, 80851, 402167, 52725, 132907, 412524, 97431, 422094, 131094, 442467, 403081, 420471, 410074, 112100, 409600, 88990, 149261, 90522, 98461, 137752,
420739, 268058, 89986, 270732, 72972, 233590, 13345, 443633, 408487, 419188, 406800, 177358, 115982, 153099, 70839, 102435, 412433, 64240, 126954, 117919, 63153, 6879, 99021, 59069, 73333,
55105, 37774, 129982, 74381, 148635, 414500, 447078, 4550, 172404, 438158, 270168, 163575, 102436, 102373, 39391, 409423, 438522, 125836, 438644, 59269, 111897, 90358, 407767, 108325, 71673,
111873, 442298, 100734, 164653, 403589, 37171, 54208, 271849, 927, 403963, 89394, 38789, 81478, 79072, 440415, 124442, 271739, 440740, 113819, 24518, 39814, 430165, 102683, 419618, 32959,
7078, 430281, 409751, 440037, 167991, 413591, 39816, 77165, 74309, 135764, 444084, 442513, 155333, 412683, 402629, 416379, 33543, 90428, 64169, 41458, 80417, 59756, 421779, 405777, 137865,
105872, 177864, 133636, 84569, 407775, 426703, 164596, 35606, 132775, 73896, 49298, 103418, 437629, 141864, 97826, 106537, 98546, 69858, 447774, 74865, 98362, 29617, 108616, 403467, 183457,
74633, 73221, 107748, 444431, 412607, 421284, 78265, 409073, 153568, 90072, 77427, 407837, 79650, 5251, 419590, 412432, 149826, 417184, 58051, 408754, 440437, 115557, 431635, 27494, 66719,
103247, 153626, 229930, 406883, 127153, 234638, 122401, 85412, 19630, 48156, 410679, 448871, 98248, 98081, 81672, 409272, 444390, 137695, 402587, 68426, 439915, 92327, 102845, 402810, 448857,
81931, 412943, 105028, 410212, 31893, 407769, 122380, 99282, 26900, 78760, 407415, 416271, 27386, 408760, 183449, 403057, 415067, 110637, 79168, 415614, 69044, 414840, 19476, 94945, 44654,
101278, 133097, 403535, 77446, 154232, 416690, 75214, 79311, 410685, 80911, 85745, 408226, 105046, 432480, 7992, 80651, 138070, 74080, 270367, 137836, 416365, 138958, 90744, 178081, 79052,
440940, 413458, 97180, 94499, 432686, 86151, 141633, 15031, 233351, 407777, 155397, 31233, 174568, 127444, 170447, 11675, 413557, 73510, 143610, 84174, 411510, 119859, 443693, 232167, 165923,
80143, 89683, 413537, 170207, 72886, 441918, 431285, 88313, 444096, 405308, 31594, 105943, 404157, 79007, 419030, 116000, 439767, 439393, 411670, 421870, 410130, 410455, 89924, 267739, 411065,
420794, 403454, 153690, 146823, 45667, 163447, 173767, 84841, 99001, 67644, 410981, 134339, 179365, 403588, 432357, 94230, 439274, 56433, 419616, 231973, 146440, 81736, 132845, 24354, 184773,
183099, 448296, 424216, 68340, 412814, 139516, 426136, 94523, 7568, 175973, 79476, 39122, 39173, 62386, 439467, 28457, 103368, 174831, 89261, 428501, 26394, 424128, 447803, 163679, 11292,
431561, 25465, 150266, 6091, 118613, 438595, 67842, 160351, 409625, 427750, 185811, 437454, 89039, 146155, 90475, 39594, 99518, 84338, 429151, 28598, 111217, 13509, 93295, 430137, 122416,
73138, 84672, 414678, 110704, 89699, 51146, 62165, 63506, 4288, 164166, 99910, 426719, 84808, 42373, 6364, 437580, 78378, 168073, 123858, 86096, 87649, 411155, 115664, 228256, 227265,
407737, 111743, 127051, 423914, 412739, 31833, 166593, 36490, 33752, 69829, 109332, 19658, 410015, 417977, 405630, 136738, 419189, 437605, 443602, 85168, 74528, 178059, 441812, 75008, 442170,
402197, 23945, 76878, 82264, 4832, 77725, 402586, 98368, 74623, 92725, 103093, 165360, 79236, 122320, 89901, 73134, 164063, 425025, 236589, 405873, 404383, 407542, 83267, 78412, 428953,
107855, 424620, 403683, 111494, 88024, 167877, 438108, 411830, 109501, 426240, 417965, 403556, 170843, 79490, 423513, 402907, 75361, 3828, 72702, 423055, 90858, 445019, 82212, 234818, 80734,
66769, 268911, 126601, 87043, 233661, 7202, 76096, 404402, 78688, 97073, 439314, 410474, 76207, 465, 90075, 145920, 267388, 448325, 107911, 100996, 272088, 414555, 230134, 34699, 446685,
426862, 236217, 424841, 411299, 97233, 447514, 438210, 118198, 76693, 431684, 91586, 51695, 424330, 75160, 441437, 174737, 65922, 71278, 75479, 438337, 81583, 403682, 59603, 430133, 70262,
141552, 146547, 420135, 158994, 81755, 143697, 73110, 91845, 413449, 448261, 11658, 49951, 425398, 444027, 102726, 77337, 423505, 428483, 84555, 39033, 48533, 92007, 173603, 81513, 404922,
77892, 137860, 410248, 440407, 180496, 50676, 80448, 161477, 406377, 76894, 418323, 107247, 98780, 9015, 85942, 111657, 74970, 31884, 143857, 165405, 407779, 165154, 431278, 91333, 112145,
102631, 425309, 419770, 73644, 411435, 69627, 81473, 58815, 413889, 11289, 109249, 438883, 420341, 420773, 438553, 15696, 416842, 64891, 99069, 427894, 93021, 441549, 417909, 417198, 438214,
139490, 85747, 58495, 62282, 9008, 404891, 87880, 100523, 6020, 268399, 24064, 440948, 418172, 58058, 231581, 236988, 60716, 447787, 413023, 135818, 164130, 79231, 61072, 404720, 177393,
432606, 39366, 96839, 442865, 414663, 152929, 80912, 235359, 414024, 415177, 442739, 139206, 111377, 228167, 8874, 141966, 103260, 141636, 109758, 423738, 409075, 404546, 413841, 74857, 90375,
42017, 143272, 438125, 440615, 414219, 125074, 50959, 403900, 230291, 174109, 113089, 9414, 9595, 404186, 39596, 99603, 405347, 412582, 92918, 53177, 132289, 411340, 146942, 63069, 115320,
428862, 417177, 90084, 136561, 441325, 427426, 86197, 115477, 173749, 158663, 234951, 403152, 34541, 416330, 425751, 36036, 15619, 59621, 141130, 425175, 413126, 444889, 58353, 83012, 172950,
230918, 59634, 134659, 419453, 47188, 415093, 37511, 109804, 408741, 81540, 409134, 411495, 70453, 35546, 73466, 130392, 80405, 227399, 110104, 106248, 403577, 426594, 445651, 409933, 56382,
410482, 166326, 77018, 9108, 73177, 414672, 78845, 227946, 13019, 111283, 414671, 229229, 72871, 233013, 442197, 99926, 26594, 90583, 103932, 419592, 411103, 107428, 144066, 88152, 440812,
120439, 144487, 172620, 29265, 407315, 427127, 47768, 177510, 445088, 172403, 426338, 152133, 426260, 78013, 441550, 33330, 117524, 402481, 72074, 154794, 406163, 32458, 106011, 168828, 125682,
228264, 77786, 234344, 79174, 65249, 48620, 76417, 71410, 90006, 409561, 409196, 121042, 38830, 76188, 427546, 406551, 74706, 97473, 18324, 407466, 88824, 174634, 119202, 438035, 157130,
91405, 107423, 428348, 49228, 231525, 6134, 135843, 406559, 54023, 99098, 445871, 17087, 104946, 130536, 131200, 132835, 405611, 151789, 65351, 227627, 82262, 413552, 57580, 31177, 165523,
228943, 228964, 138182, 440244, 92031, 102413, 409585, 167843, 442676, 173967, 227655, 80274, 79973, 128732, 99251, 48688, 66952, 74812, 91609, 231485, 413572, 67910, 439227, 26454, 81713,
56178, 125882, 39810, 33940, 106159, 147078, 179697, 43289, 231875, 132879, 62260, 93784, 413292, 170091, 110732, 18217, 110648, 99856, 131328, 128660, 118934, 109987, 81376, 417242, 59179,
267587, 17396, 404881, 441948, 67136, 102916, 403297, 406384, 413468, 85667, 184770, 438819, 107825, 169863, 159063, 407838, 98426, 25174, 141493, 45393, 413579, 130556, 424399, 230650, 1701,
107803, 408724, 82832, 37468, 78170, 19889, 67460, 91051, 440891, 413999, 124581, 145357, 177267, 231062, 163800, 69065, 419977, 430201, 233841, 442026, 9150, 3235, 406775, 166606, 411087,
34027, 171231, 416901, 412856, 448915, 38995, 98831, 53402, 109915, 170430, 407655, 53500, 78010, 31279, 1121, 74515, 122276, 442019, 8465, 438370, 122100, 91237, 80767, 417616, 74469,
154280, 414563, 426176, 131809, 231207, 74260, 92183, 172574, 413866, 72150, 439350, 157966, 64765, 104828, 4561, 412771, 541, 184811, 39509, 173388, 107633, 60568, 165668, 116472, 125920,
68988, 407604, 415776, 426261, 407084, 67414, 71750, 96317, 15845, 73828, 405613, 228161, 88533, 440460, 80077, 89789, 438910, 95239, 67228, 423008, 145432, 85179, 75047, 432219, 5479,
136272, 74065, 266585, 425516, 444069, 125064, 105005, 227163, 80187, 413459, 441095, 49272, 73220, 37693, 234671, 438363, 85231, 425936, 64465, 77426, 148158, 446090, 115678, 166437, 267628,
405610, 413759, 18569, 90998, 72924, 93931, 419311, 96626, 412487, 438217, 447161, 78366, 430135, 52088, 441927, 76196, 126781, 4371, 110681, 97186, 73459, 37715, 132827, 403921, 429366,
97092, 42040, 121538, 81865, 231540, 441966, 11287, 139450, 150575, 89905, 404926, 404176, 62176, 85336, 142257, 176144, 63752, 403502, 440731, 270688, 233392, 58820, 101024, 229897, 235851,
414240, 442408, 129197, 183423, 403227, 20613, 141141, 405659, 7957, 412047, 59604, 231246, 145965, 413461, 98191, 428276, 423952, 102808, 103322, 177600, 89101, 71087, 30996, 411249, 415789,
403920, 74838, 77054, 172537, 409957, 406072, 444545, 29098, 416720, 414465, 82517, 30423, 54157, 36103, 71846, 120985, 402946, 96631, 139631, 88350, 106387, 413254, 411620, 99909, 422906,
165647, 425311, 67789, 267619, 178082, 88080, 61985, 438182, 448010, 227409, 16791, 80895, 98393, 92506, 437606, 103038, 88335, 121392, 428805, 231879, 63572, 52199, 404232, 438197, 97205,
418943, 77370, 42309, 75561, 131182, 431867, 79996, 441087, 228619, 171183, 150344, 35978, 145812, 177978, 38815, 449069, 46144, 114647, 405542, 447801, 34543, 136730, 76454, 131638, 407778,
446063, 437468, 73590, 445120, 99737, 446768, 412488, 3903, 96619, 478, 420792, 175555, 22946, 164276, 426374, 126374, 170924, 174143, 75546, 412407, 412438, 134879, 84573, 82527, 73428,
122533, 438797, 229863, 99292, 76899, 93209, 76977, 183226, 60423, 68732, 16313, 445928, 117311, 409136, 440751, 165983, 417967, 35954, 404787, 109917, 85374, 88697, 27657, 109858, 418028,
110409, 2593, 31887, 449236, 89100, 407080, 229746, 415832, 441388, 419761, 235946, 138681, 417964, 22308, 69045, 420586, 420183, 410449, 79941, 423673, 101122, 10825, 437711, 405102, 165058,
15558, 440949, 404469, 30650, 113352, 421398, 419617, 79010, 142584, 89486, 111409, 117229, 442185, 28710, 439326, 3910, 89857, 428314, 426280, 113633, 413540, 444588, 82663, 90379, 94437,
73463, 136629, 151749, 156060, 75268, 165176, 437710, 69267, 142363, 129774, 122417, 176503, 402947, 132850, 177496, 408062, 40907, 230641, 59613, 419519, 98396, 82024, 74427, 121384, 231507,
57477, 103577, 99375, 409640, 23521, 102541, 101336, 89181, 100257, 402463, 7994, 404059, 25358, 106238, 166180, 109639, 165772, 94334, 90153, 145941, 430328, 53966, 424064, 409752, 270384,
425040, 437905, 151019, 410808, 39166, 444345, 37709, 404357, 438124, 227221, 9085, 22425, 100454, 69812, 439600, 414169, 115371, 50946, 75218, 85035, 182295, 85268, 67310, 75698, 165311,
407410, 421707, 53281, 410507, 77175, 15257, 413327, 137067, 59991, 270779, 405186, 45405, 25849, 109767, 441578, 402553, 69878, 416786, 99676, 102797, 109968, 412519, 26786, 45338, 412580,
115638, 177353, 98222, 405769, 419071, 447926, 233935, 74191, 36374, 28626, 271018, 431963, 79843, 8923, 424131, 96204, 137292, 85910, 174960, 80431, 89304, 69964, 406972, 73397, 140071,
93385, 421322, 29406, 403072, 404646, 227897, 90697, 26861, 97809, 418897, 432376, 79963, 439563, 411101, 61257, 77049, 416939, 426343, 112372, 416961, 93509, 269321, 110695, 167572, 426574,
267842, 144057, 404704, 92343, 445375, 419760, 271030, 83981, 7799, 425637, 427747, 85536, 78344, 10449, 227538, 407218, 407397, 134155, 79926, 130241, 413513, 229314, 446684, 100146, 438209,
414679, 80553, 96540, 163891, 420348, 424756, 405011, 126260, 71695, 114007, 78534, 63669, 149056, 90187, 443310, 19463, 421254, 79699, 422192, 116003, 77495, 420712, 81909, 231117, 183248,
36847, 437656, 118919, 403756, 48330, 79882, 234182, 956, 139506, 441028, 169911, 90722, 89281, 443456, 98813, 428651, 13821, 22493, 62212, 59520, 85188, 230551, 438324, 74892, 101455,
424602, 411802, 444321, 431855, 134000, 449078, 71657, 135749, 99727, 165331, 13030, 404226, 39384, 418496, 442731, 4549, 94349, 73581, 266749, 38997, 413728, 74963, 59259, 426435, 44115,
81861, 181800, 438490, 269181, 164436, 235487, 271611, 79637, 409906, 413864, 5210, 448001, 407530, 406856, 28635, 431872, 438696, 49207, 230600, 75780, 88477, 409188, 6274, 236212, 25856,
106053, 81472, 90382, 29498, 19312, 419550, 25760, 412760, 230263, 71342, 236550, 68566, 266570, 232454, 230050, 112063, 75640, 75552, 84957, 448329, 444176, 142637, 91359, 23058, 74933,
152189, 97435, 441792, 56679, 402905, 90136, 7911, 38270, 123777, 79836, 444468, 227173, 412738, 437978, 7967, 10629, 270535, 126668, 402072, 92027, 439246, 446040, 126797, 437354, 94010,
228166, 430429, 84658, 97596, 171388, 174566, 187338, 426339, 231474, 2909, 407627, 12082, 68508, 56390, 77194, 49950, 110083, 99818, 122500, 169956, 110151, 77953, 423699, 86341, 416844,
85122, 445122, 88538, 415090, 409592, 270247, 437639, 88328, 37683, 236575, 424634, 405008, 61589, 423082, 418408, 101466, 167511, 187148, 404161, 155351, 57157, 15325, 437630, 80113, 402833,
39821, 416740, 420142, 74713, 410245, 404798, 114047, 7061, 449238, 87970, 443970, 440391, 129427, 412299, 267276, 9596, 10313, 68870, 56610, 418668, 83983, 113274, 77639, 444669, 438305,
405048, 103821, 414127, 404140, 271535, 98817, 127090, 442251, 448939, 411310, 75107, 130409, 90336, 145414, 64159, 17035, 412798, 112158, 17213, 438581, 143155, 176538, 437511, 443147, 414451,
439187, 121478, 35365, 107740, 77083, 409885, 105841, 231100, 444324, 84263, 441321, 404198, 31125, 430647, 441685, 412830, 43451, 150274, 437670, 231245, 92951, 110413, 111790, 121308, 99117,
108734, 9047, 67189, 407776, 180720, 73566, 406147, 440550, 443461, 234337, 419546, 403534, 227615, 13541, 407603, 8589, 84776, 91478, 57444, 417539, 231248, 230208, 106224, 430895, 92683,
107792, 84624, 175932, 77429, 419545, 16505, 85261, 412499, 59958, 444789, 97617, 79664, 75670, 111635, 406818, 125080, 96572, 236037, 97410, 165973, 79700, 406682, 437322, 115313, 168663,
230041, 5315, 85692, 408806, 419873, 91815, 15483, 404967, 411151, 73073, 98231, 70782, 38494, 419736, 75049, 84173, 410086, 35479, 448493, 74678, 68404, 422095, 414183, 69982, 178530,
230598, 98227, 418757, 270945, 80011, 233008, 130412, 126257, 404061, 146459, 50844, 92201, 51736, 405930, 20538, 439258, 100916, 100599, 97439, 110675, 421778, 268639, 107780, 94273, 98165,
125006, 232150, 419055, 166751, 407543, 75804, 7606, 421085, 88215, 438482, 416924, 183048, 34445, 90341, 437572, 78186, 232183, 64232, 95907, 442216, 412920, 407641, 131102, 166719, 229886,
422809, 442657, 426333, 153581, 98870, 402169, 171289, 97271, 71514, 141745, 122285, 28501, 437614, 78855, 110111, 38794, 93439, 149865, 412483, 230763, 122426, 233936, 84071, 440470, 9104,
152221, 173570, 271043
